Organism: Gelidibacter salicanalis. Proteins placed by automatic annotation (unreviewed entries).

Sub-pathway: GDP-L-fucose from GDP-alpha-D-mannose
Step 2 of 2: GDP-L-fucose synthase (EC 1.1.1.271). Genes: fcl (ES711_04835, A0A5C7ALJ4)
  GDP-beta-L-fucose + NADP(+) = GDP-4-dehydro-alpha-D-rhamnose + NADPH + H(+) [RHEA:18885]

Pathway: GDP-L-fucose biosynthesis via de novo pathway (nucleotide-sugar biosynthesis) in Gelidibacter salicanalis.
